Protein translocation > chloroplast > thylakoid membrane Sec1 translocation system > component SecA1
Oryza alta, MapMan bin assignment (PLAZA 5.0)

Identifier: 23.1.5.1
Parent bin: Protein translocation > chloroplast > thylakoid membrane Sec1 translocation system

Genes assigned to this bin (2):
- GWHGAZTO002367
- GWHGAZTO054783
